Organism: Triticum aestivum
Source: MapMan bin assignment (PLAZA 5.0)

Xylosyltransferase (11):
LOC123106459, LOC123115586, LOC123124228, LOC123124237, LOC123150799, LOC123151236, LOC123160905, LOC123170399, LOC123170400, TraesCS6A03G0635200, TraesCS6D03G0508800

MapMan bin: Cell wall organisation > pectin > xylogalacturonan > biosynthesis
Identifier: 21.3.4.1
Parent bin: Cell wall organisation > pectin > xylogalacturonan
Child terms with annotated genes: Cell wall organisation > pectin > xylogalacturonan > biosynthesis > xylogalacturonan xylosyltransferase (11)
